Organism: Celeribacter indicus. Proteins placed by automatic annotation (unreviewed entries).

Member: dTDP-4-dehydrorhamnose 3,5-epimerase (EC 5.1.3.13). Genes: P73_0716 (A0A0B5DXE7)
  dTDP-4-dehydro-6-deoxy-alpha-D-glucose = dTDP-4-dehydro-beta-L-rhamnose [RHEA:16969]
Member: dTDP-4-dehydrorhamnose reductase (EC 1.1.1.133). Genes: P73_0714 (A0A0B5DQQ7), P73_2430 (A0A0B5E166)
  dTDP-beta-L-rhamnose + NADP(+) = dTDP-4-dehydro-beta-L-rhamnose + NADPH + H(+) [RHEA:21796]

Pathway: dTDP-L-rhamnose biosynthesis (carbohydrate biosynthesis) in Celeribacter indicus.
